Organism: Avena sativa

Inferred computationally, by protein orthology, from the curated rice pathway; names of forms and residue numbers follow that pathway's proteins.

Steps, following the curated links (steps without a link are placed after those that make their inputs):

Step 1. Tryptophan aminotransferase
Inputs: 2OG + L-Trp
Outputs: L-Glu + indole-3-pyruvate
Compartment: cytosol
Catalyst: Homologues of Tryptophan aminotransferase (LOC_OS01G07500.1), L-tryptophan:2-oxoglutarate transaminase activity (EC 2.6.1.27)
Where:
  2OG = 2-oxoglutarate(2-)
  L-Trp = L-tryptophan zwitterion
  L-Glu = L-glutamate(1-)
  indole-3-pyruvate = 3-(indol-3-yl)pyruvic acid
  Homologues of Tryptophan aminotransferase (LOC_OS01G07500.1) = any of AVESA.00001b.r3.3Dg0002117, AVESA.00001b.r3.3Ag0000523, AVESA.00001b.r3.3Cg0000462
Followed by: step 2

Step 2. Indole-3-pyruvate decarboxylase
Inputs: indole-3-pyruvate
Outputs: CO2 + indole acetaldehyde
Compartment: cytosol
Catalyst: Indole-3-pyruvic acid decarboxylase, indolepyruvate decarboxylase activity (EC 4.1.1.74)
Where:
  indole acetaldehyde = indol-3-ylacetaldehyde
  Indole-3-pyruvic acid decarboxylase = any of AVESA.00001b.r3.3Ag0000466, Homologues of Indole-3-pyruvic acid decarboxylase (LOC_OS03G18220.1)
  Homologues of Indole-3-pyruvic acid decarboxylase (LOC_OS03G18220.1) = any of AVESA.00001b.r3.4Cg0003266, AVESA.00001b.r3.5Ag0000505, AVESA.00001b.r3.5Ag0000506, AVESA.00001b.r3.5Dg0000110
Followed by: step 9

Step 3. indole-3-pyruvate+O2+NADPH+H+->indole-3-acetate+CO2+NADP++H2O
Inputs: indole-3-pyruvate + O2 + NADPH + H+
Outputs: IAA + CO2 + NADP+ + H2O
Compartment: cytosol
Where:
  IAA = indole-3-acetic acid

Step 4. L-tryptophan+NADPH+O2->indole-3-acetaldoxime+CO2+NADP++H2O
Inputs: L-Trp + NADPH + H+ + O2
Outputs: indole-3-acetaldoxime + CO2 + NADP+ + H2O
Compartment: cytosol
Catalyst: Homologues of Tryptophan monooxygenase (LOC_OS04G08828.1), tryptophan N-monooxygenase activity (EC 1.14.14.156)
Where:
  indole-3-acetaldoxime = indol-3-ylacetaldehyde oxime
  Homologues of Tryptophan monooxygenase (LOC_OS04G08828.1) = any of AVESA.00001b.r3.4Dg0002208, AVESA.00001b.r3.4Ag0001857, AVESA.00001b.r3.7Cg0000427
Followed by: step 5, step 9

Step 5. indole-3-acetaldoxime->indole-3-acetonitrile+H2O
Inputs: indole-3-acetaldoxime
Outputs: indole-3-acetonitrile + H2O
Compartment: cytosol
Catalyst: Indole-3-acetaldoxime dehydratase, indoleacetaldoxime dehydratase activity (EC 4.8.1.3)
Where:
  Indole-3-acetaldoxime dehydratase = any of Homologues of Indole-3-acetaldoxime dehydratase (LOC_OS01G12750.1), Homologues of Indole-3-acetaldoxime dehydratase (LOC_OS01G12760.1)
  Homologues of Indole-3-acetaldoxime dehydratase (LOC_OS01G12750.1) = any of AVESA.00001b.r3.3Dg0000133, AVESA.00001b.r3.3Ag0000671, AVESA.00001b.r3.3Cg0000628
  Homologues of Indole-3-acetaldoxime dehydratase (LOC_OS01G12760.1) = any of AVESA.00001b.r3.3Dg0000132, AVESA.00001b.r3.3Cg0000626, AVESA.00001b.r3.3Ag0000670
Followed by: step 6

Step 6. indole-3-acetonitrile+H2O->ammonia+indole-3-acetate
Inputs: indole-3-acetonitrile + H2O
Outputs: NH3 + IAA
Compartment: cytosol
Catalyst: Indole-3-acetonitrile nitrilase, nitrilase activity (EC 3.5.5.1)
Where:
  Indole-3-acetonitrile nitrilase = any of Homologues of Indole-3-acetonitrile nitrilase (LOC_OS02G42330.1), Homologues of Indole-3-acetonitrile nitrilase (LOC_OS02G42350.1)
  Homologues of Indole-3-acetonitrile nitrilase (LOC_OS02G42330.1) = any of AVESA.00001b.r3.6Cg0003350, AVESA.00001b.r3.6Dg0001028, AVESA.00001b.r3.6Ag0001347
  Homologues of Indole-3-acetonitrile nitrilase (LOC_OS02G42350.1) = any of AVESA.00001b.r3.6Dg0001027, AVESA.00001b.r3.6Ag0001346

Step 7. Aromatic-L-amino-acid decarboxylase
Inputs: L-Trp
Outputs: CO2 + tryptamine
Compartment: cytosol
Catalyst: Tryptophan decarboxylase, aromatic-L-amino-acid decarboxylase activity (EC 4.1.1.28)
Where:
  Tryptophan decarboxylase = any of Homologues of Tryptophan decarboxylase (LOC_OS05G43510.1), Homologues of Tryptophan decarboxylase (LOC_OS01G56380.1), AVESA.00001b.r3.7Ag0002587, Homologues of Tryptophan decarboxylase (LOC_OS07G25590.1)
  Homologues of Tryptophan decarboxylase (LOC_OS05G43510.1) = any of AVESA.00001b.r3.1Ag0001687, AVESA.00001b.r3.1Ag0003224
  Homologues of Tryptophan decarboxylase (LOC_OS01G56380.1) = any of AVESA.00001b.r3.3Cg0002821, AVESA.00001b.r3.4Ag0002927
  Homologues of Tryptophan decarboxylase (LOC_OS07G25590.1) = any of AVESA.00001b.r3.6Cg0001630, AVESA.00001b.r3.2Dg0000829, AVESA.00001b.r3.1Ag0002310
Followed by: step 8, step 10
Leads on, in another pathway, to: Strictosidine synthase; tryptamine+NAD(P)H+H++O2->serotonin+NAD(P)++H2

Step 8. tryptamine+H2O+O2->ammonia+indole acetaldehyde+H2O2
Inputs: tryptamine + H2O + O2
Outputs: NH3 + indole acetaldehyde + H2O2
Compartment: cytosol
Catalyst: Homologues of Amine oxidase, primary methylamine oxidase activity (EC 1.4.3.21)
Where:
  Homologues of Amine oxidase = any of AVESA.00001b.r3.6Ag0002295, AVESA.00001b.r3.2Dg0002477
Followed by: step 9

Step 9. Indole-3-acetaldehyde oxidase
Inputs: indole acetaldehyde + O2 + H2O
Outputs: IAA + H2O2
Compartment: cytosol
Catalyst: Indole-3-acetaldehyde oxidase, indole-3-acetaldehyde oxidase activity (EC 1.2.3.7)
Where:
  Indole-3-acetaldehyde oxidase = any of Homologues of Indole-3-acetaldehyde oxidase (LOC_OS07G18120.1), Homologues of Indole-3-acetaldehyde oxidase (LOC_OS10G04860.1)
  Homologues of Indole-3-acetaldehyde oxidase (LOC_OS07G18120.1) = any of AVESA.00001b.r3.3Dg0001971, AVESA.00001b.r3.4Ag0002847, AVESA.00001b.r3.2Cg0002816, AVESA.00001b.r3.2Dg0002050, AVESA.00001b.r3.4Ag0002846, AVESA.00001b.r3.3Dg0001972, AVESA.00001b.r3.3Cg0002693, AVESA.00001b.r3.4Ag0002848, AVESA.00001b.r3.3Dg0001973, AVESA.00001b.r3.2Ag0002121, AVESA.00001b.r3.3Cg0002692
  Homologues of Indole-3-acetaldehyde oxidase (LOC_OS10G04860.1) = any of AVESA.00001b.r3.4Ag0001741, AVESA.00001b.r3.4Ag0002454, AVESA.00001b.r3.1Dg0003435, AVESA.00001b.r3.4Dg0002099, AVESA.00001b.r3.7Cg0000554, AVESA.00001b.r3.4Cg0001062

Step 10. tryptamine+O2+NADPH->N-hydroxyl-tryptamine+H2O+NADP+
Inputs: tryptamine + O2 + NADPH + H+
Outputs: N-hydroxyl-tryptamine + H2O + NADP+
Compartment: cytosol
Catalyst: AVESA.00001b.r3.3Cg0002483, oxidoreductase activity, acting on paired donors, with incorporation or reduction of molecular oxygen, NAD(P)H as one donor, and incorporation of one atom of oxygen (EC 1.14.13)

Participating genes (50): AVESA.00001b.r3.1Ag0001687, AVESA.00001b.r3.1Ag0002310, AVESA.00001b.r3.1Ag0003224, AVESA.00001b.r3.1Dg0003435, AVESA.00001b.r3.2Ag0002121, AVESA.00001b.r3.2Cg0002816, AVESA.00001b.r3.2Dg0000829, AVESA.00001b.r3.2Dg0002050, AVESA.00001b.r3.2Dg0002477, AVESA.00001b.r3.3Ag0000466, AVESA.00001b.r3.3Ag0000523, AVESA.00001b.r3.3Ag0000670, AVESA.00001b.r3.3Ag0000671, AVESA.00001b.r3.3Cg0000462, AVESA.00001b.r3.3Cg0000626, AVESA.00001b.r3.3Cg0000628, AVESA.00001b.r3.3Cg0002483, AVESA.00001b.r3.3Cg0002692, AVESA.00001b.r3.3Cg0002693, AVESA.00001b.r3.3Cg0002821, AVESA.00001b.r3.3Dg0000132, AVESA.00001b.r3.3Dg0000133, AVESA.00001b.r3.3Dg0001971, AVESA.00001b.r3.3Dg0001972, AVESA.00001b.r3.3Dg0001973, AVESA.00001b.r3.3Dg0002117, AVESA.00001b.r3.4Ag0001741, AVESA.00001b.r3.4Ag0001857, AVESA.00001b.r3.4Ag0002454, AVESA.00001b.r3.4Ag0002846, AVESA.00001b.r3.4Ag0002847, AVESA.00001b.r3.4Ag0002848, AVESA.00001b.r3.4Ag0002927, AVESA.00001b.r3.4Cg0001062, AVESA.00001b.r3.4Cg0003266, AVESA.00001b.r3.4Dg0002099, AVESA.00001b.r3.4Dg0002208, AVESA.00001b.r3.5Ag0000505, AVESA.00001b.r3.5Ag0000506, AVESA.00001b.r3.5Dg0000110, AVESA.00001b.r3.6Ag0001346, AVESA.00001b.r3.6Ag0001347, AVESA.00001b.r3.6Ag0002295, AVESA.00001b.r3.6Cg0001630, AVESA.00001b.r3.6Cg0003350, AVESA.00001b.r3.6Dg0001027, AVESA.00001b.r3.6Dg0001028, AVESA.00001b.r3.7Ag0002587, AVESA.00001b.r3.7Cg0000427, AVESA.00001b.r3.7Cg0000554

These steps make up the pathway: IAA biosynthesis I
Plant Reactome R-ASA-1119486; GO: obsolete indoleacetic acid biosynthetic process via tryptophan (GO:0009848)

Part of: Hormone signaling, transport, and metabolism